L-proline degradation into L-glutamate in Brevundimonas abyssalis TAR-001

Class: Amino-acid degradation. Proteins placed by automatic annotation (unreviewed entries).

Sub-pathway: L-glutamate from L-proline
Step 2 of 2: L-glutamate gamma-semialdehyde dehydrogenase (EC 1.2.1.88); proline dehydrogenase (EC 1.5.5.2). Genes: MBEBAB_1257 (A0A8E0NBD9)
  L-glutamate 5-semialdehyde + NAD(+) + H2O = L-glutamate + NADH + 2 H(+) [RHEA:30235]
  L-proline + a quinone = (S)-1-pyrroline-5-carboxylate + a quinol + H(+) [RHEA:23784]
